Phospholipid biosynthesis in Lysinibacter HNR

Genome GCF_029760935.1 (Actinomycetota); 5 of 8 orthologous groups present.

- PlsC, 1-acyl-sn-glycerol-3-phosphate acyltransferase (COG0204; EC 2.3.1.51): FrondiHNR_RS03400 (WP_279353848.1, 245 aa), FrondiHNR_RS05630 (WP_279354480.1, 235 aa), FrondiHNR_RS08325 (WP_279352320.1, 227 aa)
  a 1-acyl-sn-glycero-3-phosphate + an acyl-CoA = a 1,2-diacyl-sn-glycero-3-phosphate + CoA
- CdsA, CDP-diglyceride synthetase (COG0575; EC 2.7.7.41): FrondiHNR_RS05835 (WP_279354300.1, 327 aa)
  a 1,2-diacyl-sn-glycero-3-phosphate + CTP + H(+) = a CDP-1,2-diacyl-sn-glycerol + diphosphate
- Cls, Phosphatidylserine/phosphatidylglycerophosphate/cardiolipin synthase (COG1502; EC 2.7.8.8): FrondiHNR_RS10115 (WP_279352650.1, 495 aa)
  a CDP-1,2-diacyl-sn-glycerol + L-serine = a 1,2-diacyl-sn-glycero-3-phospho-L-serine + CMP + H(+)
- PgsA, Phosphatidylglycerophosphate synthase (COG0558; EC 2.7.8.5): FrondiHNR_RS04990 (WP_279354146.1, 199 aa)
  a CDP-1,2-diacyl-sn-glycerol + sn-glycerol 3-phosphate = a 1,2-diacyl-sn-glycero-3-phospho-(1'-sn-glycero-3'-phosphate) + CMP + H(+)
- PgpB, Membrane-associated phospholipid phosphatase (COG0671; EC 3.1.3.27): FrondiHNR_RS07910 (WP_279352240.1, 223 aa)
  a 1,2-diacyl-sn-glycero-3-phospho-(1'-sn-glycero-3'-phosphate) + H2O = a 1,2-diacyl-sn-glycero-3-phospho-(1'-sn-glycerol) + phosphate
Not found in this genome: PlsB (COG2937), Psd (COG0688), PgpA (COG1267)
